Organism: Physcomitrium patens
Source: MapMan bin assignment (PLAZA 5.0)

Subgroup 1 (2):
- LOC112289745 (starch synthase 1, chloroplastic/amyloplastic)
- LOC112289865 (starch synthase 1, chloroplastic/amyloplastic)

Subgroup 2 (5):
Pp3c21_6820, Pp3c21_6821, LOC112272683, Pp3c19_7712, LOC112274762

Subgroup 3 (6):
LOC112286516 LOC112281308 LOC112292261 LOC112286373 LOC112284587 LOC112278872

Subgroup 4 (1):
LOC112291574

Granule-bound (amylose) (2):
LOC112273956 LOC112295463

Amylose regulatory scaffold protein (2):
LOC112289780, LOC112291579

MapMan bin: Carbohydrate metabolism > starch metabolism > biosynthesis > starch synthase activities
Identifier: 3.2.2.4
Parent bin: Carbohydrate metabolism > starch metabolism > biosynthesis
Child terms with annotated genes: Carbohydrate metabolism > starch metabolism > biosynthesis > starch synthase activities > starch synthase (SSI) (2); Carbohydrate metabolism > starch metabolism > biosynthesis > starch synthase activities > starch synthase (SSII) (5); Carbohydrate metabolism > starch metabolism > biosynthesis > starch synthase activities > starch synthase (SSIV) (6); Carbohydrate metabolism > starch metabolism > biosynthesis > starch synthase activities > starch synthase (SS5) (1); Carbohydrate metabolism > starch metabolism > biosynthesis > starch synthase activities > granule-bound starch (amylose) synthase (2); Carbohydrate metabolism > starch metabolism > biosynthesis > starch synthase activities > amylose biosynthesis regulatory scaffold protein (2)
